One subsystem of Path2Models BMID000000141766, a genome-scale metabolic model of Thermoanaerobacter brockii subsp. finnii (strain ATCC 43586 / DSM 3389 / AKO-1): 16 reactions and 11 genes.
The model assigns no subsystems; reactions are grouped by the KEGG pathway of their KEGG reaction, so a group may be only a fragment of its pathway. Arrows are two-way because the pipeline did not curate directions.

1. 1-Deoxy-D-xylulose-5-phosphate pyruvate-lyase (carboxylating), EC 2.2.1.7
   H(+) + pyruvate + D-glyceraldehyde 3-phosphate <-> CO(2) + 1-deoxy-D-xylulose 5-phosphate(2-)  (intracellular)
   Genes: Thebr_1130

2. 1-Deoxy-D-xylulose-5-phosphate isomeroreductase, EC 1.1.1.267
   H(+) + NADPH + 1-deoxy-D-xylulose 5-phosphate(2-) <-> 2-C-methyl-D-erythritol 4-phosphate(2-) + NADP(+)  (intracellular)
   Genes: Thebr_1247

3. CTP: 2-C-Methyl-D-erythritol 4-phosphate cytidylyltransferase, EC 2.7.7.60
   H(+) + diphosphate(3-) + 4-CDP-2-C-methyl-D-erythritol(2-) <-> H(+) + 2-C-methyl-D-erythritol 4-phosphate(2-) + CTP(3-)  (intracellular)
   Genes: Thebr_0356

4. dimethyallyl diphosphate:NADP+ oxidoreductase, EC 1.17.1.2
   Dimethylallyl diphosphate + H2O + NADP(+) <-> H(+) + NADPH + 1-hydroxy-2-methyl-2-(E)-butenyl 4-diphosphate  (intracellular)
   Genes: Thebr_1198

5. (E)-4-hydroxy-3-methylbut-2-en-1-yl-diphosphate:oxidized ferredoxin oxidoreductase (hydrating), EC 1.17.7.1
   H(+) + 2-C-methyl-D-erythritol 2,4-cyclic diphosphate(2-) + 2 reduced ferredoxin <-> 2 oxidized ferredoxin + H2O + 1-hydroxy-2-methyl-2-(E)-butenyl 4-diphosphate  (intracellular)
   Genes: Thebr_1245

6. R08210, EC 1.17.1.2
   Dimethylallyl diphosphate + H2O + NAD(+) <-> H(+) + NADH(2-) + 1-hydroxy-2-methyl-2-(E)-butenyl 4-diphosphate  (intracellular)
   Genes: Thebr_1198

7. isopentenyl-diphosphate:NAD(P)+ oxidoreductase, EC 1.17.1.2
   H2O + NADP(+) + Isopentenyl diphosphate <-> H(+) + NADPH + 1-hydroxy-2-methyl-2-(E)-butenyl 4-diphosphate  (intracellular)
   Genes: Thebr_1198

8. isopentenyl-diphosphate:NAD+ oxidoreductase, EC 1.17.1.2
   H2O + NAD(+) + Isopentenyl diphosphate <-> H(+) + NADH(2-) + 1-hydroxy-2-methyl-2-(E)-butenyl 4-diphosphate  (intracellular)
   Genes: Thebr_1198

9. ATP:4-(Cytidine 5'-diphospho)-2-C-methyl-D-erythritol 2-phosphotransferase, EC 2.7.1.148
   H(+) + 4-CDP-2-C-methyl-D-erythritol 2-phosphate + ADP <-> 4-CDP-2-C-methyl-D-erythritol(2-) + ATP  (intracellular)
   Genes: Thebr_0182

10. 2-Phospho-4-(cytidine 5'-diphospho)-2-C-methyl-D-erythritol CMP-lyase (cyclizing), EC 4.6.1.12
   4-CDP-2-C-methyl-D-erythritol 2-phosphate <-> 2-C-methyl-D-erythritol 2,4-cyclic diphosphate(2-) + CMP  (intracellular)
   Genes: Thebr_0358

11. GPPSYN-RXN, EC 2.5.1.1, 2.5.1.10, 2.5.1.29
   Dimethylallyl diphosphate + Isopentenyl diphosphate <-> Geranyl diphosphate + diphosphate(3-)  (intracellular)
   Genes: Thebr_1128

12. Geranyl-diphosphate:isopentenyl-diphosphate geranyltrans-transferase, EC 2.5.1.1, 2.5.1.10, 2.5.1.29
   Geranyl diphosphate + Isopentenyl diphosphate <-> diphosphate(3-) + Farnesyl diphosphate  (intracellular)
   Genes: Thebr_1128

13. (2E,6E)-farnesyl-diphosphate:isopentenyl-diphosphate cistransferase (adding 8 isopentenyl units), EC 2.5.1.31
   Farnesyl diphosphate + 8 Isopentenyl diphosphate <-> 8 diphosphate(3-) + Undecaprenyl diphosphate  (intracellular)
   Genes: Thebr_1249

14. trans,trans-Farnesyl-diphosphate:isopentenyl-diphosphate farnesyltranstransferase, EC 2.5.1.29
   Farnesyl diphosphate + Isopentenyl diphosphate <-> diphosphate(3-) + Geranylgeranyl diphosphate  (intracellular)
   Genes: Thebr_1128

15. (2E,6E)-farnesyl-diphosphate:isopentenyl-diphosphate farnesyltranstransferase (adding 4 isopentenyl units), EC 2.5.1.30
   Farnesyl diphosphate + 4 Isopentenyl diphosphate <-> 4 diphosphate(3-) + all-trans-Heptaprenyl diphosphate  (intracellular)
   Genes: Thebr_0243

16. CAAX protease, EC 3.4.22.-, 3.4.24.84
   H2O + S-Farnesyl protein <-> a peptide + Protein C-terminal S-farnesyl-L-cysteine  (intracellular)
   Genes: Thebr_0988

Subsystem: Terpenoid backbone biosynthesis